# RNA processing > pre-mRNA splicing > U6-associated LSm accessory ribonucleoprotein complex > component LSm3

Organism: Malus domestica
Source: MapMan bin assignment (PLAZA 5.0)

Genes assigned to this bin (3):
- MD10G1024500
- MD10G1024600
- MD05G1024000

Identifier: 16.2.3.3
Parent bin: RNA processing > pre-mRNA splicing > U6-associated LSm accessory ribonucleoprotein complex
